Organism: Mycobacterium engbaekii. Proteins placed by automatic annotation (unreviewed entries).

Sub-pathway: alpha-ribazole from 5,6-dimethylbenzimidazole
Step 1 of 2: nicotinate-nucleotide--dimethylbenzimidazole phosphoribosyltransferase (EC 2.4.2.21). Genes: cobT (AWC02_03600, A0A1X1U241)
  5,6-dimethylbenzimidazole + nicotinate beta-D-ribonucleotide = alpha-ribazole 5'-phosphate + nicotinate + H(+) [RHEA:11196]

Pathway: alpha-ribazole biosynthesis (nucleoside biosynthesis) in Mycobacterium engbaekii.
